EMBL GEMs Saccharibacillus sacchari DSM 19268: Valine, leucine and isoleucine degradation
Organism: Saccharibacillus sacchari DSM 19268
4 reactions and 4 genes.
The model file names no subsystems; reactions are grouped by the subsystem or pathway that their identifiers have in BiGG, VMH, KEGG or MetaCyc, so a group may be only a fragment of its pathway.

- H2O + 2-Methylprop-2-enoyl-CoA => (S)-3-Hydroxyisobutyryl-CoA in the cytosol. 3-hydroxyacyl-CoA dehydratase (3-hydroxyisobutyryl-CoA) (mitochondria) (EC 4.2.1.17), no gene assigned.
- 4-Methyl-2-oxopentanoate + CoA + NAD+ => CO2 + NADH + Isovaleryl-CoA in the cytosol. 2-oxoisovalerate dehydrogenase (acylating; 4-methyl-2-oxopentaoate) (EC 1.2.1.25), encoded by WP_037289325.1 and WP_037289327.1 and WP_037289329.1 and WP_037289332.1.
- 3-Methyl-2-oxobutanoate + CoA + NAD+ => CO2 + NADH + Isobutyryl-CoA in the cytosol. 2-oxoisovalerate dehydrogenase (acylating; 3-methyl-2-oxobutanoate) (EC 1.2.1.25), encoded by WP_037289325.1 and WP_037289327.1 and WP_037289329.1 and WP_037289332.1.
- (S)-3-Methyl-2-oxopentanoate + CoA + NAD+ => CO2 + NADH + 2-Methylbutanoyl-CoA in the cytosol. 2-oxoisovalerate dehydrogenase (acylating; 3-methyl-2-oxopentanoate) (EC 1.2.1.25), encoded by WP_037289325.1 and WP_037289327.1 and WP_037289329.1 and WP_037289332.1.

Genes: WP_037289325.1, WP_037289327.1, WP_037289329.1, WP_037289332.1